# Folate transport and metabolism - Streptobacillus moniliformis
KEGG pathway smf04981
Organism: Streptobacillus moniliformis (Prokaryotes > Bacteria > Fusobacteriota > Streptobacillus)
Genes are placed on KEGG's reference pathway by orthology. The organism may not use every step.
Only part of this genome's gene assignments is listed here.
Class: Organismal Systems > Digestive system

Genes:
- Smon_0989: dihydrofolate reductase [K00287; EC 1.5.1.3]
